Organism: Medicago truncatula
Source: MapMan bin assignment (PLAZA 5.0)

Genes assigned to this bin (4):
Medtr2g078350, Medtr2g078240, Medtr2g078250, Medtr2g078340

MapMan bin: Solute transport > carrier-mediated transport > CDF superfamily > CaCA family > cation exchanger (NCL/EF-CAX)
Identifier: 24.2.9.1.4
Parent bin: Solute transport > carrier-mediated transport > CDF superfamily > CaCA family
